Galactose metabolism in unclassified Lachnospiraceae (metagenomic species pangenome msp_0292)
Subsystem of Gut microbiome atlas model msp_0292, a genome-scale metabolic model of unclassified Lachnospiraceae (metagenomic species pangenome msp_0292). It holds 7 reactions.
The model file names no subsystems; reactions are grouped by the subsystem or pathway that their identifiers have in BiGG, VMH, KEGG or MetaCyc, so a group may be only a fragment of its pathway.

1. UDPglucose 4-epimerase, EC 5.1.3.2
   UDP-glucose <=> UDP-galactose  (cytosol)

2. UDP-D-galactopyranose furanomutase, EC 5.4.99.9
   UDP-galactose <=> UDP-D-galacto-1,4-furanose  (cytosol)

3. alpha-D-Glucoside glucohydrolase, EC 3.2.1.20, 3.2.1.26, 3.2.1.48
   H2O + Sucrose => D-Glucose + D-Fructose  (cytosol)

4. ATP:D-tagatose-6-phosphate 1-phosphotransferase, EC 2.7.1.11, 2.7.1.144, 2.7.1.145, 2.7.1.56
   ATP + D-Tagatose 6-phosphate => ADP + D-Tagatose 1,6-biphosphate  (cytosol)

5. ITP:D-Tagatose 6-phosphate 1-phosphotransferase, EC 2.7.1.11
   ITP + D-Tagatose 6-phosphate <=> IDP + D-Tagatose 1,6-biphosphate  (cytosol)

6. CTP:D-Tagatose 6-phosphate 1-phosphotransferase, EC 2.7.1.11
   CTP + D-Tagatose 6-phosphate => CDP + D-Tagatose 1,6-biphosphate  (cytosol)

7. UTP:D-Tagatose 6-phosphate 1-phosphotransferase, EC 2.7.1.11
   UTP + D-Tagatose 6-phosphate => UDP + D-Tagatose 1,6-biphosphate  (cytosol)